Nitrate reduction (assimilation) in [Pantoea] beijingensis

Class: Nitrogen metabolism. Proteins placed by automatic annotation (unreviewed entries).

Other members. Genes: ED28_08775 (A0A443IEI0)
